DIBOA-glucoside biosynthesis

Organism: Triticum urartu
Source: WheataCyc enzyme list, placed on PMN pathways by enzyme name (computationally predicted pathway/genome database)

Reaction steps:
1. (1S,2R)-1-C-(indol-3-yl)glycerol 3-phosphate => indole + D-glyceraldehyde 3-phosphate (EC 4.1.2.8; RXN0-2381)
   enzyme: indoleglycerol phosphate aldolase, encoded by TuG1812G0100004707.01, TuG1812G0100004711.01, TuG1812G0300000439.01, TuG1812G0400002465.01, TuG1812S0003104600.01, TuG1812G0500004630.01, TuG1812G0500004635.01, TuG1812G0500004636.01, TuG1812G0500004637.01, TuG1812G0500004639.01
2. indole + dioxygen + a reduced [NADPH-hemoprotein reductase] => indolin-2-one + an oxidized [NADPH-hemoprotein reductase] + H2O (EC 1.14.14.153; RXN-6681)
   enzyme: indole monooxygenase, encoded by TuG1812G0600001374.01, TuG1812G0300000700.01, TuG1812G0300000701.01, TuG1812G0300000705.01, TuG1812G0400002466.01, TuG1812G0200000251.01, TuG1812S0001419700.01, TuG1812G0100000142.01
3. indolin-2-one + dioxygen + a reduced [NADPH-hemoprotein reductase] => 3-hydroxyindolin-2-one + an oxidized [NADPH-hemoprotein reductase] + H2O (EC 1.14.14.157; RXN-6682)
   enzyme: indolin-2-one monooxygenase, encoded by TuG1812G0200005151.01, TuG1812G0300000704.01, TuG1812G0200000249.01, TuG1812S0001566600.01, TuG1812S0001802100.01, TuG1812G0200000472.01, TuG1812G0200000473.01, TuG1812G0500000122.01, TuG1812G0200001499.01, TuG1812G0100001574.01
4. 3-hydroxyindolin-2-one + dioxygen + a reduced [NADPH-hemoprotein reductase] => HBOA + an oxidized [NADPH-hemoprotein reductase] + H2O (EC 1.14.14.109; RXN-6683)
   enzyme: 3-hydroxyindolin-2-one monooxygenase, encoded by TuG1812G0600000213.01, TuG1812G0500003403.01, TuG1812G0500003581.01, TuG1812G0500000121.01, TuG1812G0100000452.01
5. HBOA + dioxygen + a reduced [NADPH-hemoprotein reductase] => DIBOA + an oxidized [NADPH-hemoprotein reductase] + H2O + H+ (EC 1.14.14.110; RXN-6684)
   enzyme: HBOA monooxygenase, encoded by TuG1812G0500000120.01
6. UDP-α-D-glucose + DIBOA => DIBOA-β-D-glucoside + UDP (EC 2.4.1.202; RXN-7021)
   enzyme: DIBOA 2-D-glucosyltransferase, encoded by TuG1812G0600000565.01, TuG1812G0600000569.01, TuG1812G0700003832.01, TuG1812G0700005102.01, TuG1812G0700005271.01, TuG1812S0000747700.01, TuG1812S0001199300.01, TuG1812S0002657300.01, TuG1812G0500004200.01, TuG1812G0300004966.01, TuG1812G0500005008.01, TuG1812G0700001239.01, TuG1812G0400000657.01

Genes (47): TuG1812G0100004707.01, TuG1812G0100004711.01, TuG1812G0300000439.01, TuG1812G0400002465.01, TuG1812S0003104600.01, TuG1812G0500004630.01, TuG1812G0500004635.01, TuG1812G0500004636.01, TuG1812G0500004637.01, TuG1812G0500004639.01, TuG1812G0600001374.01, TuG1812G0300000700.01, TuG1812G0300000701.01, TuG1812G0300000705.01, TuG1812G0400002466.01, TuG1812G0200000251.01, TuG1812S0001419700.01, TuG1812G0100000142.01, TuG1812G0200005151.01, TuG1812G0300000704.01, TuG1812G0200000249.01, TuG1812S0001566600.01, TuG1812S0001802100.01, TuG1812G0200000472.01, TuG1812G0200000473.01, TuG1812G0500000122.01, TuG1812G0200001499.01, TuG1812G0100001574.01, TuG1812G0600000213.01, TuG1812G0500003403.01, TuG1812G0500003581.01, TuG1812G0500000121.01, TuG1812G0100000452.01, TuG1812G0500000120.01, TuG1812G0600000565.01, TuG1812G0600000569.01, TuG1812G0700003832.01, TuG1812G0700005102.01, TuG1812G0700005271.01, TuG1812S0000747700.01, TuG1812S0001199300.01, TuG1812S0002657300.01, TuG1812G0500004200.01, TuG1812G0300004966.01, TuG1812G0500005008.01, TuG1812G0700001239.01, TuG1812G0400000657.01

Identifier: PWY-6949
Synonyms: DIBOA biosynthesis; DIBOA-Glc biosynthesis
Pathway class: Phytoalexin Biosynthesis
Linked pathways: DIMBOA-glucoside biosynthesis
Expected taxonomic range: Magnoliopsida
Expected taxonomic range: Magnoliopsida
References: PMID 11556781, 10385992, 12620350, 9235894, 18192444, 19577780, 10804466, 12239364

Summary (from the reference record of this pathway):
General Background Benzoxazinoids were identified in the early 1960s as secondary metabolites of the grasses (including the major agricultural crops maize (Zea mays), wheat (Triticum aestivum), and rye (Secale cereale)) that function as natural pesticides and exhibit allelopathic properties [PMID 10804466]. Benzoxazinoids are synthesized in two subfamilies of the Poaceae and sporadically in single species of the dicots [PMID 19577780]. They play an important role in defense against pests such as insects, pathogenic fungi and bacteria. The most common benzoxazinoids are DIBOA and DIMBOA. Since the aglycone benzoxazinoids are autotoxic, they are stored in glucosylated forms that have reduced chemical reactivity [PMID 10804466]. The glucosides are stored in the vacuoles [PMID 12239364]. This allows the plants to store the toxic compounds in anticipation of pathogen attacks, prompting the suggestion to name these compounds "phytoanticipins". About This Pathway The synthesis of benzoxazinoids starts with the cleavage of indole-3-glycerol phosphate (an intermediate in tryptophan biosynthesis) to form indole. Indole is a volatile compound and can be used, in conjunction with several terpenoids, to form cocktails of volatile products that are used in parasitic defense [PMID 11556781]. However, indole can be directed to the pathway described here, where is it converted into benzoxazinoids by a series of cytochrome P450-dependent monooxygenases. In successive reactions catalyzed by Bx2, Bx3, Bx4 and Bx5 four oxygen atoms are introduced into the indole moiety, producing DIBOA, whichis glucosylated by the enzymes Bx8 and Bx9, forming DIBOA-β-D-glucoside. DIBOA is the main benzoxazinoid in barley. Some plants, like maize, continue by modifying DIBOA-β-D-glucoside into DIMBOA-β-D-glucoside. This is described in pathway DIMBOA-glucoside biosynthesis.
